Citric acid cycle in Butyricimonas synergistica DSM 23225
Subsystem of AGORA2 Butyricimonas synergistica DSM 23225, a genome-scale metabolic model of Butyricimonas synergistica DSM 23225, version 2.01. It holds 14 reactions and 17 genes.

1. pyruvate carboxylase (PC), EC 6.4.1.1
   ATP + Bicarbonate + Pyruvate → ADP + H+ + Oxaloacetate + phosphate  (cytosol)
   Genes: g.29568.CDS.3825

2. Malate Dehydrogenase (MDH), EC 1.1.1.299, 1.1.1.37
   L-malate + NAD+ ⇌ H+ + NADH + Oxaloacetate  (cytosol)
   Genes: 1121129.3.2485_38.peg

3. ITP oxaloacetate carboxy lyase adding ITP phosphoenolpyruvate forming, irreversible (OAACLi)
   ITP(3-) + Oxaloacetate → CO2 + IDP(3-) + Phosphoenolpyruvate  (cytosol)
   Genes: g.29568.CDS.2046

4. phosphoenolpyruvate carboxykinase (PPCK), EC 4.1.1.49
   ATP + Oxaloacetate → ADP + CO2 + Phosphoenolpyruvate  (cytosol)
   Genes: 1121129.3.1723_20.peg

5. succinate dehyrdogenase (SUCD4), EC 1.3.99.1
   FADH2 + Ubiquinone-8 ⇌ FAD + Ubiquinol-8  (cytosol)
   Genes: g.29568.CDS.2817 and g.29568.CDS.2952

6. fumarate reductase (FRD2), EC 1.3.99.1
   Fumarate + Menaquinol 8 → Menaquinone 8 + Succinate  (cytosol)
   Genes: 1121129.3.2753_23.peg or 1121129.3.2754_22.peg

7. succinate dehydrogenase (irreversible) (menaquinone8) (SUCDimq)
   Menaquinone 8 + Succinate → Fumarate + Menaquinol 8  (cytosol)
   Genes: 1121129.3.2755_30.peg

8. fumarate reductase (FRD3), EC 1.3.99.1
   2-Demethylmenaquinol 8 + Fumarate → 2-Demethylmenaquinone 8 + Succinate  (cytosol)
   Genes: 1121129.3.2753_23.peg or 1121129.3.2754_22.peg

9. succinate dehydrogenase (SUCD1), EC 1.3.5.2
   FAD + Succinate ⇌ FADH2 + Fumarate  (cytosol)

10. fumarate reductase (FRD7), EC 1.3.99.1
   Fumarate + Ubiquinol-8 → Ubiquinone-8 + Succinate  (cytosol)

11. succinate dehydrogenase (irreversible) (SUCDi), EC 1.3.5.2
   Ubiquinone-8 + Succinate → Fumarate + Ubiquinol-8  (cytosol)
   Genes: 1121129.3.2755_30.peg

12. Fumarase (FUM), EC 4.2.1.2
   Fumarate + H2O ⇌ L-malate  (cytosol)
   Genes: 1121129.3.1045_34.peg or 1121129.3.1667.peg

13. succinyl-CoA synthetase (ADP-forming) (SUCOAS), EC 6.2.1.5
   ATP + CoA + Succinate ⇌ ADP + phosphate + Succinyl-CoA  (cytosol)

14. 2-oxoglutarate synthase (irreversible) (OOR2)
   CO2 + Reduced ferredoxin + Succinyl-CoA → 2-Oxoglutarate + CoA + Oxidized ferredoxin + H+  (cytosol)
   Genes: 1121129.3.1370_16.peg or 1121129.3.1371_14.peg or 1121129.3.1372_15.peg or 1121129.3.1373_17.peg or 1121129.3.3854_14.peg or 1121129.3.3855_15.peg